A KEGG organism pathway
Organism: Devosia salina (Prokaryotes > Bacteria > Alphaproteobacteria > Devosia)
The steps and any description are KEGG's general ones. This genome's genes are matched to them by orthology.

[Reactions]
  Succinate + Quinone => Fumarate + Hydroquinone. Quinone + Succinate <=> Hydroquinone + Fumarate (R02164, EC 1.3.5.1). Catalysed by succinate dehydrogenase flavoprotein subunit: sdhA (K1X15_19415); succinate dehydrogenase iron-sulfur subunit: K1X15_19400; succinate dehydrogenase cytochrome b subunit: sdhC (K1X15_19425); succinate dehydrogenase membrane anchor subunit: sdhD (K1X15_19420).
  Ubiquinone + NADH + H+ => Ubiquinol + NAD+. Ubiquinone + NADH + H+ + 4 H+ <=> Ubiquinol + NAD+ + 4 H+ (R11945, EC 7.1.1.2). Catalysed by NADH-quinone oxidoreductase subunit A: K1X15_07920; NADH-quinone oxidoreductase subunit B: K1X15_07925; NADH-quinone oxidoreductase subunit C: K1X15_07930; NADH-quinone oxidoreductase subunit D: K1X15_07935; NADH-quinone oxidoreductase subunit E: nuoE (K1X15_07940); NADH-quinone oxidoreductase subunit F: nuoF (K1X15_07950); NADH-quinone oxidoreductase subunit G: nuoG (K1X15_07960); NADH-quinone oxidoreductase subunit H: nuoH (K1X15_07965); NADH-quinone oxidoreductase subunit I: nuoI (K1X15_07970); NADH-quinone oxidoreductase subunit J: K1X15_07975; NADH-quinone oxidoreductase subunit K: nuoK (K1X15_07980); NADH-quinone oxidoreductase subunit L: nuoL (K1X15_07985); NADH-quinone oxidoreductase subunit M: K1X15_07990; NADH-quinone oxidoreductase subunit N: nuoN (K1X15_07995).

[Other genes on the map]
  K1X15_05265: NAD(P)/FAD-dependent oxidoreductase [K03885; EC 1.6.5.9]
  petA (K1X15_14450): ubiquinol-cytochrome c reductase iron-sulfur subunit [K00411; EC 7.1.1.8]
  K1X15_14445: cytochrome b/b6 [K00412]
  K1X15_14440: cytochrome c1 [K00413]
  K1X15_02975: heme o synthase [K02257; EC 2.5.1.141]
  K1X15_02990: cytochrome c oxidase subunit 3 [K02276; EC 7.1.1.9]
  ctaD (K1X15_02970): cytochrome c oxidase subunit I [K02274; EC 7.1.1.9]
  ctaD (K1X15_03920): cytochrome c oxidase subunit I [K15408; EC 7.1.1.9]
  ctaD (K1X15_15745): cytochrome c oxidase subunit I [K15408; EC 7.1.1.9]
  coxB (K1X15_02965): cytochrome c oxidase subunit II [K02275; EC 7.1.1.9]
  coxB (K1X15_03925): cytochrome c oxidase subunit II [K02275; EC 7.1.1.9]
  coxB (K1X15_15755): cytochrome c oxidase subunit II [K02275; EC 7.1.1.9]
  K1X15_02985: cytochrome c oxidase assembly protein [K02258]
  K1X15_06505: COX15/CtaA family protein [K02259; EC 1.17.99.9]
  ccoN (K1X15_15440): cytochrome-c oxidase, cbb3-type subunit I [K00404; EC 7.1.1.9]
  ccoO (K1X15_15445): cytochrome-c oxidase, cbb3-type subunit II [K00405]
  K1X15_15450: cbb3-type cytochrome c oxidase subunit 3 [K00407]
  ccoP (K1X15_15455): cytochrome-c oxidase, cbb3-type subunit III [K00406]
  K1X15_03415: cytochrome ubiquinol oxidase subunit I [K00425; EC 7.1.1.7]
  K1X15_04670: cytochrome ubiquinol oxidase subunit I [K00425; EC 7.1.1.7]
  cydB (K1X15_03410): cytochrome d ubiquinol oxidase subunit II [K00426; EC 7.1.1.7]
  cydB (K1X15_04675): cytochrome d ubiquinol oxidase subunit II [K00426; EC 7.1.1.7]
  cydX (K1X15_04680): cytochrome bd-I oxidase subunit CydX [K00424; EC 7.1.1.7]
  K1X15_02080: cytochrome c family protein [K08738]
  atpA (K1X15_19360): F0F1 ATP synthase subunit alpha [K02111; EC 7.1.2.2, 7.2.2.1]
  atpD (K1X15_19350): F0F1 ATP synthase subunit beta [K02112; EC 7.1.2.2, 7.2.2.1]
  K1X15_19355: F0F1 ATP synthase subunit gamma [K02115]
  K1X15_19365: F0F1 ATP synthase subunit delta [K02113]
  K1X15_19345: F0F1 ATP synthase subunit epsilon [K02114]
  K1X15_03085: F0F1 ATP synthase subunit A [K02108]
  K1X15_03070: ATP F0F1 synthase subunit B [K02109]
  K1X15_03075: F0F1 ATP synthase subunit B [K02109]
  K1X15_03080: F0F1 ATP synthase subunit C [K02110]
  ppa (K1X15_19750): inorganic diphosphatase [K01507; EC 3.6.1.1]
  K1X15_06695: HAD family hydrolase [K06019; EC 3.6.1.1]
  K1X15_08470: RNA degradosome polyphosphate kinase [K00937; EC 2.7.4.1]
  ppk2 (K1X15_01325): polyphosphate kinase 2 [K22468; EC 2.7.4.34]

The pathway described above: Oxidative phosphorylation - Devosia salina
KEGG pathway dsal00190
Class: Metabolism > Energy metabolism

[Modules complete in this genome]
  Cytochrome c oxidase, cbb3-type (M00156)
  Cytochrome bd ubiquinol oxidase (M00153)
  NADH:quinone oxidoreductase, prokaryotes (M00144)
  Succinate dehydrogenase, prokaryotes (M00149)
  Cytochrome bc1 complex respiratory unit (M00151)
  Cytochrome c oxidase, prokaryotes (M00155)
  F-type ATPase, prokaryotes and chloroplasts (M00157)
